A KEGG organism pathway
Organism: Dictyostelium purpureum (cellular slime mold) (Eukaryotes > Protists > Amoebozoa > Dictyostelia)
Derived from the reference map by orthology, which does not show that the pathway is active here.

Reactions
- myo-Inositol => D-Glucuronate. myo-Inositol + Oxygen <=> D-Glucuronate + H2O (R01184, EC 1.13.99.1). Catalysed by inositol oxygenase: DICPUDRAFT_49534.
- D-Glucuronolactone <=> D-Glucarate. D-Glucuronolactone + NAD+ + 2 H2O <=> D-Glucarate + NADH + H+ (R02957, EC 1.2.1.3). Catalysed by aldehyde dehydrogenase (NAD+): DICPUDRAFT_152496, DICPUDRAFT_158600, DICPUDRAFT_97970; aldehyde dehydrogenase family 7 member A1: DICPUDRAFT_151785.
- 2,5-Dioxopentanoate <=> 2-Oxoglutarate. 2,5-Dioxopentanoate + NADP+ + H2O <=> 2-Oxoglutarate + NADPH + H+ (R00264, EC 1.2.1.3). Catalysed by aldehyde dehydrogenase (NAD+): DICPUDRAFT_152496, DICPUDRAFT_158600, DICPUDRAFT_97970.

Compounds on the reference map, across all species
Pyruvate; 2-Oxoglutarate; UDP-glucose; Ascorbate; GDP-mannose; myo-Inositol; UDP-glucuronate; D-Glucuronate; D-Xylulose 5-phosphate; L-Arabinose; D-Galacturonate; 2,5-Dioxopentanoate; L-Arabinonate; 3-Dehydro-L-gulonate; 5-Dehydro-4-deoxy-D-glucarate; 2-Dehydro-3-deoxy-L-arabinonate; L-Gulonate; D-Glucarate; D-Galactarate; L-Gulono-1,4-lactone; Monodehydroascorbate; L-Ribulose 5-phosphate; L-Arabinono-1,4-lactone; L-Galactono-1,4-lactone; 2-Hydroxy-3-oxopropanoate; Threonate; L-Galactose; GDP-L-galactose; D-Glucuronolactone; 3-Dehydro-L-threonate; L-xylo-Hexulonolactone; L-Xylulose 5-phosphate; 2-Dehydro-3-deoxy-D-xylonate; 2-Dehydro-3-deoxy-D-glucarate; (4R,5S)-4,5,6-Trihydroxy-2,3-dioxohexanoate; D-Glucuronate 1-phosphate; 5-Hydroxy-2,4-dioxopentanoate; L-Xylonate; L-Lyxonate; Dehydroascorbate; 3-Dehydro-L-gulonate 6-phosphate; L-Gulose; L-Gulose 1-phosphate; GDP-L-gulose; beta-L-Galactose 1-phosphate; L-Galactonate; L-Ascorbate 6-phosphate

Name of this pathway: Ascorbate and aldarate metabolism - Dictyostelium purpureum (cellular slime mold)
KEGG pathway dpp00053
Class: Metabolism > Carbohydrate metabolism
